Gluconeogenesis in Pragia fontium 24613

Genome GCF_001026985.1 (Gammaproteobacteria); 4 of 6 orthologous groups present.

- PpsA, Phosphoenolpyruvate synthase/pyruvate phosphate dikinase (COG0574; EC 2.7.9.1;EC 2.7.9.2): QQ39_RS08530 (WP_047780861.1, 796 aa)
  pyruvate + phosphate + ATP = phosphoenolpyruvate + AMP + diphosphate + H(+); pyruvate + ATP + H2O = phosphoenolpyruvate + AMP + phosphate + 2 H(+)
- PckA, Phosphoenolpyruvate carboxykinase, ATP-dependent (COG1866; EC 4.1.1.49): QQ39_RS01350 (WP_114986069.1, 545 aa)
  oxaloacetate + ATP = phosphoenolpyruvate + ADP + CO2
- Fbp, Fructose-1,6-bisphosphatase (COG0158; EC 3.1.3.11): QQ39_RS02295 (WP_047779798.1, 334 aa)
  beta-D-fructose 1,6-bisphosphate + H2O = beta-D-fructose 6-phosphate + phosphate
- SuhB, Archaeal fructose-1,6-bisphosphatase (COG0483; EC 3.1.3.11): QQ39_RS13700 (WP_047781723.1, 267 aa), QQ39_RS16040 (WP_047782109.1, 265 aa)
  beta-D-fructose 1,6-bisphosphate + H2O = beta-D-fructose 6-phosphate + phosphate
Not found in this genome: PckG (COG1274), FbpC (COG3855)
